A KEGG organism pathway
Organism: Methanolobus sediminis (Prokaryotes > Archaea > Methanobacteriota > Methanolobus)
The steps and any description are KEGG's general ones. This genome's genes are matched to them by orthology.

Reactions:
L-Leucine <=> 4-Methyl-2-oxopentanoate. L-Leucine + 2-Oxoglutarate <=> 4-Methyl-2-oxopentanoate + L-Glutamate (R01090, EC 2.6.1.42). Catalysed by branched-chain amino acid aminotransferase: ilvE (RE474_05805).
4-Methyl-2-oxopentanoate => 3-Methylbutanoyl-CoA. 4-Methyl-2-oxopentanoate + CoA + 2 Oxidized ferredoxin <=> 3-Methylbutanoyl-CoA + CO2 + 2 Reduced ferredoxin + H+ (R08566, EC 1.2.7.7). Catalysed by 2-oxoisovalerate ferredoxin oxidoreductase alpha subunit: RE474_12880; 2-oxoisovalerate ferredoxin oxidoreductase beta subunit: RE474_12885; 2-oxoisovalerate ferredoxin oxidoreductase delta subunit: RE474_12875.
Acetyl-CoA <=> Acetoacetyl-CoA. 2 Acetyl-CoA <=> CoA + Acetoacetyl-CoA (R00238, EC 2.3.1.9). Catalysed by acetyl-CoA C-acetyltransferase: RE474_06305.
Acetyl-CoA + Acetoacetyl-CoA => (S)-3-Hydroxy-3-methylglutaryl-CoA. (S)-3-Hydroxy-3-methylglutaryl-CoA + CoA <=> Acetyl-CoA + H2O + Acetoacetyl-CoA (R01978, EC 2.3.3.10). Catalysed by hydroxymethylglutaryl-CoA synthase: RE474_06300.
(S)-Methylmalonate semialdehyde => Methylmalonate. (S)-Methylmalonate semialdehyde + NAD+ + H2O <=> Methylmalonate + NADH + H+ (R03869, EC 1.2.1.3). Catalysed by aldehyde dehydrogenase (NAD+): RE474_00465.
L-Valine <=> 3-Methyl-2-oxobutanoic acid. L-Valine + 2-Oxoglutarate <=> 3-Methyl-2-oxobutanoic acid + L-Glutamate (R01214, EC 2.6.1.42). Catalysed by branched-chain amino acid aminotransferase: ilvE.
3-Methyl-2-oxobutanoic acid => 2-Methylpropanoyl-CoA. 3-Methyl-2-oxobutanoic acid + CoA + 2 Oxidized ferredoxin <=> 2-Methylpropanoyl-CoA + CO2 + 2 Reduced ferredoxin + H+ (R07160, EC 1.2.7.7). Catalysed by 2-oxoisovalerate ferredoxin oxidoreductase alpha subunit: RE474_12880; 2-oxoisovalerate ferredoxin oxidoreductase beta subunit: RE474_12885; 2-oxoisovalerate ferredoxin oxidoreductase delta subunit: RE474_12875.
(S)-3-Methyl-2-oxopentanoic acid => (S)-2-Methylbutanoyl-CoA. (S)-3-Methyl-2-oxopentanoic acid + CoA + 2 Oxidized ferredoxin <=> (S)-2-Methylbutanoyl-CoA + CO2 + 2 Reduced ferredoxin + H+ (R08567, EC 1.2.7.7). Catalysed by 2-oxoisovalerate ferredoxin oxidoreductase alpha subunit: RE474_12880; 2-oxoisovalerate ferredoxin oxidoreductase beta subunit: RE474_12885; 2-oxoisovalerate ferredoxin oxidoreductase delta subunit: RE474_12875.
L-Isoleucine <=> (S)-3-Methyl-2-oxopentanoic acid. L-Isoleucine + 2-Oxoglutarate <=> (S)-3-Methyl-2-oxopentanoic acid + L-Glutamate (R02199, EC 2.6.1.42). Catalysed by branched-chain amino acid aminotransferase: ilvE.

Name of this pathway: Valine, leucine and isoleucine degradation - Methanolobus sediminis
KEGG pathway mseb00280
Class: Metabolism > Amino acid metabolism
